Organism: Cenchrus purpureus
Source: MapMan bin assignment (PLAZA 5.0)

Genes assigned to this bin (2):
- GWHGAORA004427
- GWHGAORA039492

MapMan bin: Chromatin organisation > post-translational histone modification > histone lysine methylation > histone methylation reader activities > histone H3K9 methylation reader (AGDP1)
Identifier: 12.3.3.9.1
Parent bin: Chromatin organisation > post-translational histone modification > histone lysine methylation > histone methylation reader activities
